Path2Models BMID000000141104: Lipoic acid metabolism
Organism: Sorghum bicolor
4 reactions and 4 genes.
The model assigns no subsystems; reactions are grouped by the KEGG pathway of their KEGG reaction, so a group may be only a fragment of its pathway. Arrows are two-way because the pipeline did not curate directions.

1. protein N6-(octanoyl)lysine:sulfur sulfurtransferase, EC 2.8.1.8
   2 5'-deoxyadenosine + 2 L-methionine zwitterion + a [lipoyl-carrier protein] N6-lipoyl-L-lysine <=> 2 S-adenosyl-L-methionine + Protein N6-(octanoyl)lysine + 2 a sulfur acceptor  (intracellular)
   Genes: SORBI_03g035760 or SORBI_06g018660

2. octanoyl-[acp]:protein N6-octanoyltransferase, EC 2.3.1.181
   apoprotein + octanoyl-[acyl-carrier protein] <=> Protein N6-(octanoyl)lysine + holo-[acyl-carrier protein]  (intracellular)
   Genes: SORBI_01g036860 or SORBI_08g020120

3. lipoyl-[acp]:protein N6-lipoyltransferase, EC 2.3.1.181
   holo-[acyl-carrier protein] + a [lipoyl-carrier protein] N6-lipoyl-L-lysine <=> Lipoyl-[acp] + apoprotein  (intracellular)
   Genes: SORBI_01g036860 or SORBI_08g020120

4. octanoyl-[acp]:sulfur sulfurtransferase, EC 2.8.1.8
   2 5'-deoxyadenosine + 2 L-methionine zwitterion + Lipoyl-[acp] <=> 2 S-adenosyl-L-methionine + 2 a sulfur acceptor + octanoyl-[acyl-carrier protein]  (intracellular)
   Genes: SORBI_03g035760 or SORBI_06g018660